Organism: Thermomonas fusca. Proteins placed by automatic annotation (unreviewed entries).

Sub-pathway: S-adenosylmethioninamine from S-adenosyl-L-methionine
Step 1 of 1: adenosylmethionine decarboxylase (EC 4.1.1.50). Genes: speD (E5S66_02465, A0A5R9PJV5)
  S-adenosyl-L-methionine + H(+) = S-adenosyl 3-(methylsulfanyl)propylamine + CO2 [RHEA:15981]

Pathway: S-adenosylmethioninamine biosynthesis (amine and polyamine biosynthesis) in Thermomonas fusca.
